superpathway of phylloquinol biosynthesis

Organism: Medicago truncatula
Source: MtruncatulaCyc table of 20230103 (computationally predicted pathway/genome database)

Identifier: PWY-5863
Synonyms: superpathway of phylloquinone biosynthesis
Pathway class: Phylloquinol Biosynthesis
Sub-pathways: geranylgeranyl diphosphate biosynthesis; phytyl diphosphate biosynthesis; 2-carboxy-1,4-naphthoquinol biosynthesis; phylloquinol biosynthesis
Linked pathways: (2E,6E)-farnesyl diphosphate -> trans, trans-farnesyl diphosphate biosynthesis; chorismate -> chorismate biosynthesis I

Summary (from the reference record of this pathway):
General Background: Phylloquinone (vitamin K1, 2-methyl-3-phytyl-1,4-naphthoquinone) acts as the electron transfer cofactor A1 of photosystem I (PS I) in higher plants and cyanobacteria. In non-photosynthetic microbes the very similar compound a menaquinone plays an essential role in several anaerobic electron transport systems [PMID 8626063]. The chemical structure of menaquinone (vitamin K2) exhibits a partly unsaturated side chain consisting most often 7 prenyl units, whereas phylloquinone consists of a mostly saturated phytyl side chain of 4 units [PMID 15686525]. The biosynthesis of phylloquinone was studied in detail in the cyanobacterium Synechocystis sp. PCC 6803 and the genes encoding enzymes of this pathway were identified by comparison with genes encoding enzymes of the menaquinone biosynthetic pathway in Escherichia coli (see menaquinol-8 biosynthesis) [PMID 8626063]. With the isolation and functional confirmation of the homolog genes in Synechocystis encoding for MONOMER-13822, MONOMER-13896 [PMID 10722690], demethylphylloquinol methyltransferase [PMID 11772039], MONOMER-13897 and O-succinylbenzoate synthase, most of the enzymatic steps of the phylloquinone bisoynthesis have been determined and proven to be highly identical with those in the menaquinone biosynthesis. The biosynthesis of certain components of the multienzyme complex PS I (such as phylloquinone) in cyanobacteria and plants have been found to follow analogous routes, including corresponding enzymatic activities, reflecting the phylogenetic origin of PS I in photosynthetic microbes. About this Pathway: The enzymatic steps involved in the biosynthesis of phylloquinone in cyanobacteria and plants are almost identical to the biosynthetic route leading to the microbial complement menaquinone. The discernible step between phylloquinone and menaquinone biosynthesis is the prenylation of 1,4-dihydroxy-2-naphthoate (DHNA). The DHNA phytyltransferase catalyzes the attachment of a C-20 phytyl side chain leading to demethylphylloquinone [PMID 15686525], whereas microbial DHNA prenyltransferases attache a multiprenyl side chain, forming demethylmenaquinones. The length of the side chain varies among different species. It has been found that phylloquinone is not absolutely required for efficient electron transfer in PS I [PMID 10722690]. At least in Synechocystis sp. PCC 6803, benzoquinones such as plastoquinone-9, which usually act as secondary electron acceptors in PS II [PMID 11470786, 15681848], can efficiently replace phylloquinone in the A1-site of PS I as a one-electron cofactor. However, as shown in both Arabidopsis and Synechocystis sp. PCC 6803 mutants, the deficiency of phylloquinone causes distortions in the thylakoid structure of chloroplasts, decreases the content of PS I, and affects the functionality of PS II [PMID 15686525].

Reaction steps:
[geranylgeranyl diphosphate biosynthesis]
1. (2E,6E)-farnesyl diphosphate + 3-methylbut-3-en-1-yl diphosphate => geranylgeranyl diphosphate + diphosphate (EC 2.5.1.29; FARNESYLTRANSTRANSFERASE-RXN)
   enzyme: geranylgeranyl diphosphate synthase, encoded by MtrunA17_Chr2g0313871, MtrunA17_Chr5g0403581, MtrunA17_Chr5g0444251, MtrunA17_Chr8g0373601, MtrunA17_Chr8g0375771
[phytyl diphosphate biosynthesis]
2. geranylgeranyl diphosphate + NADPH + H+ => dihydrogeranylgeranyl diphosphate + NADP+ (EC 1.3.1; RXN-7658)
   enzyme: enzyme, encoded by MtrunA17_Chr4g0060791, MtrunA17_Chr5g0440511
3. dihydrogeranylgeranyl diphosphate + NADPH + H+ => tetrahydrogeranylgeranyl diphosphate + NADP+ (EC 1.3.1; RXN-7659)
   enzyme: enzyme, encoded by MtrunA17_Chr4g0060791, MtrunA17_Chr5g0440511
4. tetrahydrogeranylgeranyl diphosphate + NADPH + H+ => phytyl diphosphate + NADP+ (EC 1.3.1; RXN-7660)
   enzyme: enzyme, encoded by MtrunA17_Chr4g0060791, MtrunA17_Chr5g0440511
[2-carboxy-1,4-naphthoquinol biosynthesis]
5. chorismate => isochorismate (EC 5.4.4.2; ISOCHORSYN-RXN)
   enzyme: isochorismate synthase, encoded by MtrunA17_Chr4g0039031, MtrunA17_Chr7g0217861
6. H+ + isochorismate + 2-oxoglutarate => (1R,2S,5S,6S)-2-succinyl-5-enolpyruvyl-6-hydroxycyclohex-3-ene-1-carboxylate + CO2 (EC 2.2.1.9; 2.5.1.64-RXN)
   enzyme: 2-succinyl-5-enolpyruvyl-6-hydroxy-3-cyclohexene-1-carboxylate synthase, encoded by MtrunA17_Chr8g0368521
7. (1R,2S,5S,6S)-2-succinyl-5-enolpyruvyl-6-hydroxycyclohex-3-ene-1-carboxylate => (1R,6R)-6-hydroxy-2-succinylcyclohexa-2,4-diene-1-carboxylate + pyruvate (EC 4.2.99.20; RXN-9310)
   enzyme: (1R,6R)-2-succinyl-6-hydroxy-2,4-cyclohexadiene-1-carboxylate synthase, encoded by MtrunA17_Chr8g0368521
8. (1R,6R)-6-hydroxy-2-succinylcyclohexa-2,4-diene-1-carboxylate => 2-succinylbenzoate + H2O (EC 4.2.1.113; O-SUCCINYLBENZOATE-COA-SYN-RXN)
   enzyme: o-succinylbenzoate synthase, encoded by MtrunA17_Chr8g0368521
9. 2-succinylbenzoate + coenzyme A + ATP => 4-(2'-carboxyphenyl)-4-oxobutyryl-CoA + AMP + diphosphate (EC 6.2.1.26; O-SUCCINYLBENZOATE-COA-LIG-RXN)
   enzyme: o-succinylbenzoate—CoA ligase, encoded by MtrunA17_Chr2g0292471
10. H+ + 4-(2'-carboxyphenyl)-4-oxobutyryl-CoA => 1,4-dihydroxy-2-naphthoyl-CoA + H2O (EC 4.1.3.36; NAPHTHOATE-SYN-RXN)
   enzyme: 1,4-dihydroxy-2-naphthoyl-CoA synthase, encoded by MtrunA17_Chr8g0364141, MtrunA17_Chr8g0365881
11. 1,4-dihydroxy-2-naphthoyl-CoA + H2O => H+ + 1,4-dihydroxy-2-naphthoate + coenzyme A (EC 3.1.2.28; RXN-9311)
   enzyme: 1,4-dihydroxy-2-naphthoyl-CoA hydrolase, encoded by MtrunA17_Chr2g0302101, MtrunA17_Chr2g0302161, MtrunA17_Chr8g0368521
[phylloquinol biosynthesis]
12. 1,4-dihydroxy-2-naphthoate + an oxidized electron carrier => 2-carboxy-1,4-naphthoquinone + a reduced two electron carrier (RXN-17066)
   no enzyme is linked to this step in the database
13. 2-carboxy-1,4-naphthoquinone + phytyl diphosphate + H+ => demethylphylloquinone + diphosphate + CO2 (EC 2.5.1.130; RXN-7568)
   enzyme: 1,4-dihydroxy-2-naphthoate phytyltransferase, encoded by MtrunA17_Chr4g0050181
14. demethylphylloquinone + NADPH + H+ => demethylphylloquinol + NADP+ (EC 1.6.5.12; RXN-17007)
   enzyme: demethylphylloquinone dehydrogenase, encoded by MtrunA17_Chr4g0025621, MtrunA17_Chr4g0025661, MtrunA17_Chr8g0384841
15. S-adenosyl-L-methionine + demethylphylloquinol => phylloquinol + S-adenosyl-L-homocysteine + H+ (EC 2.1.1.329; RXN-7569)
   enzyme: demethylphylloquinol methyltransferase, encoded by MtrunA17_Chr2g0318241, MtrunA17_Chr5g0413181, MtrunA17_Chr5g0413191

Genes (22): MtrunA17_Chr2g0313871, MtrunA17_Chr5g0403581, MtrunA17_Chr5g0444251, MtrunA17_Chr8g0373601, MtrunA17_Chr8g0375771, MtrunA17_Chr4g0060791, MtrunA17_Chr5g0440511, MtrunA17_Chr4g0039031, MtrunA17_Chr7g0217861, MtrunA17_Chr8g0368521, MtrunA17_Chr2g0292471, MtrunA17_Chr8g0364141, MtrunA17_Chr8g0365881, MtrunA17_Chr2g0302101, MtrunA17_Chr2g0302161, MtrunA17_Chr4g0050181, MtrunA17_Chr4g0025621, MtrunA17_Chr4g0025661, MtrunA17_Chr8g0384841, MtrunA17_Chr2g0318241, MtrunA17_Chr5g0413181, MtrunA17_Chr5g0413191
